Protein export - Aeromonas rivipollensis
KEGG pathway arv03060
Organism: Aeromonas rivipollensis (Prokaryotes > Bacteria > other Gammaproteobacteria > Aeromonas)
Genes are placed on KEGG's reference pathway by orthology. The organism may not use every step.
Class: Genetic Information Processing > Folding, sorting and degradation

The protein export is the active transport of proteins from the cytoplasm to the exterior of the cell, or to the periplasmic compartment in Gram-negative bacteria. The sec dependent pathway is the general protein export system that transports newly synthesized proteins into or across the cell membrane. The translocation channel is formed from a conserved trimeric membrane protein complex, called the Sec61/SecY complex. The twin-arginine translocation (Tat) pathway is another protein transport system that transports folded proteins in bacteria, archaea, and chloroplasts. Many Tat systems comprise three functionally different membrane proteins, TatA, TatB, and TatC, but TatA and TatE seem to have overlapping functions, with TatA having by far the more important role.

Genes
- C7N77_02915: preprotein translocase subunit SecY [K03076]
- C7N77_05585: preprotein translocase subunit SecE [K03073]
- C7N77_19820: preprotein translocase subunit SecG [K03075]
- secD (C7N77_16490): protein translocase subunit SecD [K03072]
- secD (C7N77_12620): protein translocase subunit SecD [K03072]
- secF (C7N77_12625): protein translocase subunit SecF [K03074]
- secF (C7N77_16485): protein translocase subunit SecF [K03074]
- C7N77_12615: preprotein translocase subunit YajC [K03210]
- C7N77_04145: membrane protein insertase YidC [K03217]
- C7N77_06365: preprotein translocase subunit SecA [K03070; EC 7.4.2.8]
- C7N77_03080: protein-export chaperone SecB [K03071]
- C7N77_01195: signal recognition particle protein [K03106; EC 3.6.5.4]
- C7N77_02685: signal recognition particle-docking protein FtsY [K03110]
- arsA (C7N77_08960): arsenical pump-driving ATPase [K01551; EC 7.3.2.7, 7.3.-.-]
- C7N77_04380: twin-arginine translocase subunit TatA [K03116]
- C7N77_02740: twin-arginine translocase TatA/TatE family subunit [K03116]
- C7N77_04385: twin-arginine translocase subunit TatB [K03117]
- tatC (C7N77_04390): twin-arginine translocase subunit TatC [K03118]
- lepB (C7N77_07430): signal peptidase I [K03100; EC 3.4.21.89]
- C7N77_01100: lipoprotein signal peptidase [K03101; EC 3.4.23.36]
